Organism: Aegilops tauschii
Source: MapMan bin assignment (PLAZA 5.0)

Genes assigned to this bin (1):
- AET1Gv20110800

MapMan bin: Carbohydrate metabolism > nucleotide sugar biosynthesis > GDP-D-mannose biosynthesis > GDP-D-mannose pyrophosphohydrolase (NUDT9)
Identifier: 3.13.1.3
Parent bin: Carbohydrate metabolism > nucleotide sugar biosynthesis > GDP-D-mannose biosynthesis
